One subsystem of EMBL GEMs Xanthomonas maliensis M97, a genome-scale metabolic model of Xanthomonas maliensis M97: 53 reactions and 26 genes.
The model file names no subsystems; reactions are grouped by the subsystem or pathway that their identifiers have in BiGG, VMH, KEGG or MetaCyc, so a group may be only a fragment of its pathway.

- Butanoyl-CoA + FAD <=> Crotonoyl-CoA + FADH2 in the cytosol. Acyl-CoA dehydrogenase (butanoyl-CoA) (EC 1.3.99.3), encoded by WP_022973359.1 or WP_022974437.1 or WP_031340528.1 or WP_038221862.1.
- (S)-3-Hydroxybutanoyl-CoA <=> Crotonoyl-CoA + H2O in the cytosol. 3-hydroxyacyl-CoA dehydratase (3-hydroxybutanoyl-CoA) (EC 4.2.1.55), encoded by WP_022973367.1 or WP_031338675.1.
- FAD + Hexanoyl-CoA (n-C6:0CoA) <=> FADH2 + Trans-Hex-2-enoyl-CoA in the cytosol. Acyl-CoA dehydrogenase (hexanoyl-CoA) (EC 1.3.99.3), encoded by WP_022973359.1 or WP_022974437.1 or WP_031340528.1 or WP_038221862.1.
- (S)-3-Hydroxyhexanoyl-CoA <=> H2O + Trans-Hex-2-enoyl-CoA in the cytosol. 3-hydroxyacyl-CoA dehydratase (3-hydroxyhexanoyl-CoA) (EC 4.2.1.74), encoded by WP_022973360.1 or WP_022973367.1 or WP_031338675.1.
- FAD + Octanoyl-CoA (n-C8:0CoA) <=> FADH2 + Trans-Oct-2-enoyl-CoA in the cytosol. Acyl-CoA dehydrogenase (octanoyl-CoA) (EC 1.3.99.3), encoded by WP_022974437.1 or WP_031340528.1 or WP_038221862.1.
- (S)-3-Hydroxyoctanoyl-CoA <=> H2O + Trans-Oct-2-enoyl-CoA in the cytosol. 3-hydroxyacyl-CoA dehydratase (3-hydroxyoctanoyl-CoA) (EC 4.2.1.74), encoded by WP_022973360.1 or WP_022973367.1 or WP_031338675.1.
- Dodecanoyl-CoA (n-C12:0CoA) + FAD => Trans-Dodec-2-enoyl-CoA + FADH2 in the cytosol. Acyl-CoA dehydrogenase (dodecanoyl-CoA) (EC 1.3.99.3), encoded by WP_022974437.1 or WP_031340528.1 or WP_038221862.1.
- (S)-3-Hydroxydodecanoyl-CoA <=> Trans-Dodec-2-enoyl-CoA + H2O in the cytosol. 3-hydroxyacyl-CoA dehydratase (3-hydroxydodecanoyl-CoA) (EC 4.2.1.74), encoded by WP_022973367.1 or WP_031338675.1.
- FAD + Tetradecanoyl-CoA (n-C14:0CoA) <=> FADH2 + Trans-Tetradec-2-enoyl-CoA in the cytosol. Acyl-CoA dehydrogenase (tetradecanoyl-CoA) (EC 1.3.99.3), encoded by WP_022974437.1 or WP_031340528.1 or WP_038221862.1.
- Tetradecenoyl-CoA (n-C14:1CoA) <=> Trans-Tetradec-2-enoyl-CoA in the cytosol. 3-cis-2-trans-enoyl-CoA isomerase (EC 5.3.3.8), encoded by WP_022972125.1 or WP_031338675.1.
- (S)-3-Hydroxytetradecanoyl-CoA <=> H2O + Trans-Tetradec-2-enoyl-CoA in the cytosol. 3-hydroxyacyl-CoA dehydratase (3-hydroxytetradecanoyl-CoA) (EC 4.2.1.74), encoded by WP_022973360.1 or WP_022973367.1 or WP_031338675.1.
- FAD + Stearoyl-CoA (n-C18:0CoA) <=> FADH2 + Trans-Octadec-2-enoyl-CoA in the cytosol. Acyl-CoA dehydrogenase (octadecanoyl-CoA), encoded by WP_022974437.1 or WP_031340528.1 or WP_038221862.1.
- Octadecenoyl-CoA (n-C18:1CoA) <=> Trans-Octadec-2-enoyl-CoA in the cytosol. 3-cis-2-trans-enoyl-CoA isomerase (EC 5.3.3.8), encoded by WP_022972125.1 or WP_031338675.1.
- (S)-3-Hydroxyoctadecanoyl-CoA <=> H2O + Trans-Octadec-2-enoyl-CoA in the cytosol. 3-hydroxyacyl-CoA dehydratase (3-hydroxyoctadecanoyl-CoA) (EC 4.2.1.134), encoded by WP_022973367.1 or WP_031338675.1.
- Hexadecenoyl-CoA (n-C16:1CoA) <=> Trans-Hexadec-2-enoyl-CoA in the cytosol. 3-cis-2-trans-enoyl-CoA isomerase (EC 5.3.3.8), encoded by WP_022972125.1 or WP_031338675.1.
- FAD + Palmitoyl-CoA (n-C16:0CoA) <=> FADH2 + Trans-Hexadec-2-enoyl-CoA in the cytosol. Acyl-CoA dehydrogenase (hexadecanoyl-CoA) (EC 1.3.99.3), encoded by WP_022974437.1 or WP_031340528.1 or WP_038221862.1.
- (S)-3-Hydroxyhexadecanoyl-CoA <=> H2O + Trans-Hexadec-2-enoyl-CoA in the cytosol. 3-hydroxyacyl-CoA dehydratase (3-hydroxyhexadecanoyl-CoA) (EC 4.2.1.74), encoded by WP_022973360.1 or WP_022973367.1 or WP_031338675.1.
- 2 Acetyl-CoA <=> Acetoacetyl-CoA + CoA in the cytosol. Acetyl-CoA C-acetyltransferase (EC 2.3.1.9), encoded by WP_022971377.1 or WP_022973085.1 or WP_022973397.1 or WP_022973693.1.
- Acetoacetyl-CoA + H+ + NADH <=> (S)-3-Hydroxybutanoyl-CoA + NAD+ in the cytosol. 3-hydroxyacyl-CoA dehydrogenase (acetoacetyl-CoA) (EC 1.1.1.35), encoded by WP_022973367.1.
- (S)-3-Hydroxybutanoyl-CoA + NAD+ => Acetoacetyl-CoA + H+ + NADH in the cytosol. 3-hydroxyacyl-CoA dehydrogenase (acetoacetyl-CoA) (EC 1.1.1.35), encoded by WP_022971541.1 or WP_022972125.1 or WP_022973367.1.
- Acetoacetyl-CoA + CoA => 2 Acetyl-CoA in the cytosol. 3-ketoacyl-CoA thiolase (EC 2.3.1.9), encoded by WP_022973397.1 or WP_022973693.1.
- Acetyl-CoA + Butanoyl-CoA <=> 3-Oxohexanoyl-CoA + CoA in the cytosol. Acetyl-CoA C-acyltransferase (butanoyl-CoA) (r) (EC 2.3.1.9), encoded by WP_022973085.1 or WP_022973397.1 or WP_022973693.1.
- 3-Oxohexanoyl-CoA + H+ + NADH <=> (S)-3-Hydroxyhexanoyl-CoA + NAD+ in the cytosol. 3-hydroxyacyl-CoA dehydrogenase (3-oxohexanoyl-CoA) (EC 1.1.1.35), encoded by WP_022973084.1 or WP_022973367.1.
- (S)-3-Hydroxyhexanoyl-CoA + NAD+ => 3-Oxohexanoyl-CoA + H+ + NADH in the cytosol. 3-hydroxyacyl-CoA dehydrogenase (3-oxohexanoyl-CoA) (EC 1.1.1.35), encoded by WP_022971541.1 or WP_022972125.1 or WP_022973367.1.
- Acetyl-CoA + Hexanoyl-CoA (n-C6:0CoA) <=> 3-Oxooctanoyl-CoA + CoA in the cytosol. Acetyl-CoA C-acyltransferase (hexanoyl-CoA) (r) (EC 2.3.1.9), encoded by WP_022973085.1 or WP_022973397.1 or WP_022973693.1.
- 3-Oxooctanoyl-CoA + H+ + NADH <=> (S)-3-Hydroxyoctanoyl-CoA + NAD+ in the cytosol. 3-hydroxyacyl-CoA dehydrogenase (3-oxooctanoyl-CoA) (EC 1.1.1.35), encoded by WP_022973084.1 or WP_022973367.1.
- (S)-3-Hydroxyoctanoyl-CoA + NAD+ => 3-Oxooctanoyl-CoA + H+ + NADH in the cytosol. 3-hydroxyacyl-CoA dehydrogenase (3-oxooctanoyl-CoA) (EC 1.1.1.35), encoded by WP_022971541.1 or WP_022972125.1 or WP_022973367.1.
- Acetyl-CoA + Octanoyl-CoA (n-C8:0CoA) <=> 3-Oxodecanoyl-CoA + CoA in the cytosol. Acetyl-CoA C-acyltransferase (octanoyl-CoA) (r) (EC 2.3.1.9), encoded by WP_022973085.1 or WP_022973397.1 or WP_022973693.1.
- 3-Oxodecanoyl-CoA + H+ + NADH <=> (S)-3-Hydroxydecanoyl-CoA + NAD+ in the cytosol. 3-hydroxyacyl-CoA dehydrogenase (3-oxodecanoyl-CoA) (EC 1.1.1.35), encoded by WP_022973084.1 or WP_022973367.1.
- (S)-3-Hydroxydecanoyl-CoA <=> Trans-Dec-2-enoyl-CoA + H2O in the cytosol. 3-hydroxyacyl-CoA dehydratase (3-hydroxydecanoyl-CoA) (EC 4.2.1.74), encoded by WP_022973360.1 or WP_022973367.1 or WP_031338675.1.
- Decanoyl-CoA (n-C10:0CoA) + FAD <=> Trans-Dec-2-enoyl-CoA + FADH2 in the cytosol. Acyl-CoA dehydrogenase (decanoyl-CoA) (EC 1.3.99.3), encoded by WP_022974437.1 or WP_031340528.1 or WP_038221862.1.
- (S)-3-Hydroxydecanoyl-CoA + NAD+ => 3-Oxodecanoyl-CoA + H+ + NADH in the cytosol. 3-hydroxyacyl-CoA dehydrogenase (3-oxodecanoyl-CoA) (EC 1.1.1.35), encoded by WP_022971541.1 or WP_022972125.1 or WP_022973367.1.
- Acetyl-CoA + Dodecanoyl-CoA (n-C12:0CoA) <=> 3-Oxotetradecanoyl-CoA + CoA in the cytosol. Acetyl-CoA C-acyltransferase (dodecanoyl-CoA) (r) (EC 2.3.1.9), encoded by WP_022973085.1 or WP_022973397.1 or WP_022973693.1.
- 3-Oxotetradecanoyl-CoA + H+ + NADH <=> (S)-3-Hydroxytetradecanoyl-CoA + NAD+ in the cytosol. 3-hydroxyacyl-CoA dehydrogenase (3-oxotetradecanoyl-CoA) (EC 1.1.1.35), encoded by WP_022973084.1 or WP_022973367.1.
- (S)-3-Hydroxytetradecanoyl-CoA + NAD+ => 3-Oxotetradecanoyl-CoA + H+ + NADH in the cytosol. 3-hydroxyacyl-CoA dehydrogenase (3-oxotetradecanoyl-CoA) (EC 1.1.1.35), encoded by WP_022971541.1 or WP_022972125.1 or WP_022973367.1.
- Acetyl-CoA + Tetradecanoyl-CoA (n-C14:0CoA) <=> 3-Oxohexadecanoyl-CoA + CoA in the cytosol. Acetyl-CoA C-acyltransferase (tetradecanoyl-CoA) (r) (EC 2.3.1.9), encoded by WP_022973085.1 or WP_022973397.1 or WP_022973693.1.
- 3-Oxohexadecanoyl-CoA + H+ + NADH <=> (S)-3-Hydroxyhexadecanoyl-CoA + NAD+ in the cytosol. 3-hydroxyacyl-CoA dehydrogenase (3-oxohexadecanoyl-CoA) (EC 1.1.1.35), encoded by WP_022973084.1 or WP_022973367.1.
- (S)-3-Hydroxyhexadecanoyl-CoA + NAD+ => 3-Oxohexadecanoyl-CoA + H+ + NADH in the cytosol. 3-hydroxyacyl-CoA dehydrogenase (3-oxohexadecanoyl-CoA) (EC 1.1.1.35), encoded by WP_022971541.1 or WP_022972125.1 or WP_022973367.1.
- 3-Oxooctadecanoyl-CoA + CoA <=> Acetyl-CoA + Palmitoyl-CoA (n-C16:0CoA) in the cytosol. Acetyl-CoA acyltransferase (hexadecanoyl-CoA), (r), encoded by WP_022973397.1 or WP_022973693.1.
- Acetyl-CoA + ATP + Bicarbonate => ADP + H+ + Malonyl-CoA + Phosphate in the cytosol. Acetyl-CoA carboxylase (EC 6.4.1.2), no gene assigned.
- Acyl carrier protein + Malonyl-CoA <=> CoA + Malonyl-[acyl-carrier protein] in the cytosol. Malonyl-CoA-ACP transacylase (EC 2.3.1.86), encoded by WP_022972606.1 or WP_022974632.1.
- Acetyl-ACP + H+ + Malonyl-[acyl-carrier protein] => Acyl carrier protein + Acetoacetyl-ACP + CO2 in the cytosol. Beta-ketoacyl-ACP synthase (EC 2.3.1.86), encoded by WP_022973543.1 or WP_022974634.1 or WP_031341019.1 or WP_038221734.1 or WP_081641309.1.
- Acyl carrier protein + Acetyl-CoA <=> Acetyl-ACP + CoA in the cytosol. Acetyl-CoA ACP transacylase (EC 2.3.1.86), encoded by WP_022973543.1 or WP_022974634.1 or WP_031341019.1 or WP_038221734.1 or WP_081641309.1.
- Acetyl-CoA + H+ + Malonyl-[acyl-carrier protein] => Acetoacetyl-ACP + CO2 + CoA in the cytosol. Beta-ketoacyl-ACP synthase (2) (EC 2.3.1.180), encoded by WP_022973669.1 or WP_022974634.1 or WP_031341019.1 or WP_038221734.1 or WP_081641309.1.
- Dodecanoyl-ACP (n-C12:0ACP) + 2 H+ + Malonyl-[acyl-carrier protein] + NADPH => (R)-3-Hydroxytetradecanoyl-[acyl-carrier protein] + Acyl carrier protein + CO2 + NADP+ in the cytosol. 3-hydroxy-myristoyl-ACP synthesis, encoded by (WP_022973543.1 and WP_022974631.1) or (WP_022974631.1 and WP_031341019.1).
- H+ + Malonyl-[acyl-carrier protein] => Acetyl-ACP + CO2 in the cytosol. Malonyl-ACP decarboxylase (EC 4.1.1.87), encoded by WP_022973543.1 or WP_022974634.1 or WP_031341019.1 or WP_038221734.1 or WP_081641309.1 or (WP_022972658.1 and WP_022972659.1).
- 3-Oxododecanoyl-CoA + CoA => Acetyl-CoA + Decanoyl-CoA (n-C10:0CoA) in the cytosol. Acetyl-CoA C-acyltransferase (decanoyl-CoA) (r) (EC 2.3.1.9), encoded by WP_022973085.1 or WP_022973397.1 or WP_022973693.1.
- H2O + 0.02 CDPdiacylglycerol (E coli) => CMP + 2 H+ + 0.02 Phosphatidate (E.coli) in the cytosol. CDP-Diacylglycerol pyrophostatase (Ecoli), no gene assigned.
- CTP + H+ + 0.02 Phosphatidate (E.coli) <=> Diphosphate + 0.02 CDPdiacylglycerol (E coli) in the cytosol. CDP-Diacylglycerol synthetase (Ecoli), encoded by WP_022973466.1.
- 3-Oxododecanoyl-CoA + H+ + NADH <=> (S)-3-Hydroxydodecanoyl-CoA + NAD+ in the cytosol. 3-hydroxyacyl-CoA dehydrogenase (3-oxododecanoyl-CoA) (EC 1.1.1.35), encoded by WP_022973084.1 or WP_022973367.1.
- (S)-3-Hydroxydodecanoyl-CoA + NAD+ => 3-Oxododecanoyl-CoA + H+ + NADH in the cytosol. 3-hydroxyacyl-CoA dehydrogenase (3-oxododecanoyl-CoA) (EC 1.1.1.35), encoded by WP_022971541.1 or WP_022972125.1 or WP_022973367.1.
- 3-Oxooctadecanoyl-CoA + H+ + NADH <=> (S)-3-Hydroxyoctadecanoyl-CoA + NAD+ in the cytosol. 3-hydroxyacyl-CoA dehydrogenase (3-oxooctadecanoyl-CoA), peroxisomal (EC 1.1.1.35), encoded by WP_022973367.1.
- (S)-3-Hydroxyoctadecanoyl-CoA + NAD+ => 3-Oxooctadecanoyl-CoA + H+ + NADH in the cytosol. 3-hydroxyacyl-CoA dehydrogenase (3-oxooctadecanoyl-CoA) (EC 1.1.1.35), encoded by WP_022972125.1 or WP_022973367.1.

Subsystem: Membrane Lipid Metabolism